Phosphatidylethanolamine biosynthesis in Neobacillus thermocopriae

Class: Phospholipid metabolism. Proteins placed by automatic annotation (unreviewed entries).

Sub-pathway: phosphatidylethanolamine from CDP-diacylglycerol
Step 2 of 2: phosphatidylserine decarboxylase (EC 4.1.1.65). Genes: psd (G4Z05_12080, A0A6B3TTG0)
  a 1,2-diacyl-sn-glycero-3-phospho-L-serine + H(+) = a 1,2-diacyl-sn-glycero-3-phosphoethanolamine + CO2 [RHEA:20828]
